Pathway: Two-component system - Streptomyces atratus
KEGG pathway sata02020
Organism: Streptomyces atratus (Prokaryotes > Bacteria > Actinomycetota > Streptomyces)
Genes are placed on KEGG's reference pathway by orthology. The organism may not use every step.
Only part of this genome's gene assignments is listed here.
Class: Environmental Information Processing > Signal transduction

## Interactions and regulation (reference wiring, genes placed by orthology)
* Key: -> activation, -| inhibition, => induced expression, =| repressed expression, --- binding, -+- dissociation, ..> indirect effect, -/- lost interaction, ... state change.
* Orthophosphate is linked to C5746_22650 [senX3] (relation type not given)
* Potassium cation -> C5746_02300 [kdpD]/C5746_31240 [kdpD]
* C5746_02300 [kdpD]/C5746_31240 [kdpD] -> C5746_31245 [kdpE] (phosphorylation)
* C5746_31245 [kdpE] => kdpB
* CO is linked to C5746_21155 [devS]/C5746_36685 [devS] (relation type not given)
* Nitric oxide is linked to C5746_21155 [devS]/C5746_36685 [devS] (relation type not given)

## Genes
* C5746_16140: NAD-dependent malic enzyme [K00027; EC 1.1.1.38]
* C5746_27930: NAD-dependent malic enzyme [K00027; EC 1.1.1.38]
* C5746_21140: cytochrome ubiquinol oxidase subunit I [K00425; EC 7.1.1.7]
* cydB (C5746_21145): cytochrome d ubiquinol oxidase subunit II [K00426; EC 7.1.1.7]
* C5746_02975: acetyl-CoA acetyltransferase [K00626; EC 2.3.1.9]
* C5746_11050: acetyl-CoA acetyltransferase [K00626; EC 2.3.1.9]
* C5746_12915: steroid 3-ketoacyl-CoA thiolase [K00626; EC 2.3.1.9]
* C5746_16840: acetyl-CoA acetyltransferase [K00626; EC 2.3.1.9]
* C5746_28565: acetyl-CoA C-acyltransferase [K00626; EC 2.3.1.9]
* C5746_32945: acetyl-CoA C-acyltransferase [K00626; EC 2.3.1.9]
* C5746_35660: acetyl-CoA acetyltransferase [K00626; EC 2.3.1.9]
* C5746_29815: [protein-PII] uridylyltransferase [K00990; EC 2.7.7.59]
* C5746_06275: alkaline phosphatase [K01113; EC 3.1.3.1]
* C5746_06875: alkaline phosphatase [K01113; EC 3.1.3.1]
* C5746_11320: alkaline phosphatase [K01113; EC 3.1.3.1]
* C5746_12480: alkaline phosphatase [K01113; EC 3.1.3.1]
* C5746_33880: alkaline phosphatase [K01113; EC 3.1.3.1]
* C5746_15330: endoglucanase [K01179; EC 3.2.1.4]
* C5746_38635: glycoside hydrolase [K01179; EC 3.2.1.4]
* glsA (C5746_03250): glutaminase A [K01425; EC 3.5.1.2]
* kdpB (C5746_02285): K(+)-transporting ATPase subunit B [K01547; EC 7.2.2.6]
* kdpB (C5746_31210): K(+)-transporting ATPase subunit B [K01547; EC 7.2.2.6]
* C5746_11145: CoA ester lyase [K01644; EC 4.1.3.34]
* C5746_34330: CoA ester lyase [K01644; EC 4.1.3.34]
* C5746_08515: glutamine synthetase [K01915; EC 6.3.1.2]
* glnA (C5746_12015): type I glutamate--ammonia ligase [K01915; EC 6.3.1.2]
* C5746_12100: glutamine synthetase [K01915; EC 6.3.1.2]
* glnA (C5746_12280): type I glutamate--ammonia ligase [K01915; EC 6.3.1.2]
* pstS (C5746_22300): phosphate ABC transporter substrate-binding protein PstS [K02040]
* C5746_10500: cytochrome B [K02259; EC 1.17.99.9]
* cpaB (C5746_26455): pilus assembly protein CpaB [K02279]
* C5746_19165: pilus assembly protein CpaF [K02283; EC 7.4.2.8]
* C5746_26475: secretion protein [K02283; EC 7.4.2.8]
* C5746_29955: RNA polymerase sigma factor WhiG [K02405]
* C5746_37560: hydrogenase [K06281; EC 1.12.99.6]
* C5746_37555: hydrogenase expression protein HypE [K06282; EC 1.12.99.6]
* uraH (C5746_33460): hydroxyisourate hydrolase [K07127; EC 3.5.2.17]
* C5746_15270: peptidase M15 [K07260; EC 3.4.17.14]
* C5746_02300: sensor histidine kinase KdpD [K07646; EC 2.7.13.3]
* C5746_31240: histidine kinase [K07646; EC 2.7.13.3]
* C5746_22360: two-component sensor histidine kinase [K07653; EC 2.7.13.3]
* C5746_16405: two-component sensor histidine kinase [K07654; EC 2.7.13.3]
* C5746_25815: two-component sensor histidine kinase [K07654; EC 2.7.13.3]
* C5746_33935: two-component sensor histidine kinase [K07654; EC 2.7.13.3]
* C5746_34435: two-component sensor histidine kinase [K07654; EC 2.7.13.3]
* C5746_39240: two-component sensor histidine kinase [K07654; EC 2.7.13.3]
* C5746_31245: DNA-binding response regulator [K07667]
* C5746_21155: histidine kinase [K07682; EC 2.7.13.3]
* C5746_36685: histidine kinase [K07682; EC 2.7.13.3]
* C5746_22650: two-component sensor histidine kinase [K07768; EC 2.7.13.3]
* C5746_12625: sensor histidine kinase [K07778; EC 2.7.13.3]
* C5746_21755: sensor histidine kinase [K07778; EC 2.7.13.3]
* C5746_27145: histidine kinase [K07778; EC 2.7.13.3]
* C5746_07385: D-alanyl-D-alanine dipeptidase [K08641; EC 3.4.13.22]
* C5746_32960: ABC transporter permease [K09813]
* C5746_33610: ABC transporter substrate-binding protein [K09813]
* C5746_32965: ABC transporter ATP-binding protein [K09814; EC 7.6.2.-]
* C5746_33615: ABC transporter ATP-binding protein [K09814; EC 7.6.2.-]
* C5746_19240: Crp/Fnr family transcriptional regulator [K10914]
* C5746_24690: transcriptional regulator [K10914]
* C5746_28730: C4-dicarboxylate transporter DctA [K11103]
* C5746_15280: sensor histidine kinase [K18351; EC 2.7.13.3]
* C5746_12315: hypothetical protein [K18353]
* C5746_02640: hypothetical protein [K25307; EC 3.1.3.48]
* C5746_28400: protein-tyrosine-phosphatase [K25307; EC 3.1.3.48]
